Organism: Paenisporosarcina antarctica. Proteins placed by automatic annotation (unreviewed entries).

Sub-pathway: L-homoserine from L-aspartate
Step 1 of 3: aspartate kinase (EC 2.7.2.4). Genes: E2636_06135 (A0A4P6ZWE4), E2636_15065 (A0A4P7A0R6)
  L-aspartate + ATP = 4-phospho-L-aspartate + ADP [RHEA:23776]
Step 2 of 3: aspartate-semialdehyde dehydrogenase (EC 1.2.1.11). Genes: asd (E2636_09985, A0A4P6ZYA4)
  L-aspartate 4-semialdehyde + phosphate + NADP(+) = 4-phospho-L-aspartate + NADPH + H(+) [RHEA:24284]
Step 3 of 3: homoserine dehydrogenase (EC 1.1.1.3). Genes: E2636_03490 (A0A4P6ZW39), E2636_15060 (A0A4P7A0J9), E2636_15840 (A0A4P7A1N7)
  L-homoserine + NADP(+) = L-aspartate 4-semialdehyde + NADPH + H(+) [RHEA:15761]

Sub-pathway: O-acetyl-L-homoserine from L-homoserine
Step 1 of 1: homoserine O-acetyltransferase (EC 2.3.1.31). Genes: metXA (E2636_03505, A0A4P6ZUW0)
  L-homoserine + acetyl-CoA = O-acetyl-L-homoserine + CoA [RHEA:13701]

Pathway: L-methionine biosynthesis via de novo pathway (amino-acid biosynthesis) in Paenisporosarcina antarctica.
